Organism: Brassica rapa
Source: MapMan bin assignment (PLAZA 5.0)

Subgroup 1 (1):
BraA05t20007Z

Subgroup 2 (1):
BraA07t29233Z

Subgroup 3 (2):
BraA04t16339Z, BraA04t18144Z

MapMan bin: Amino acid metabolism > degradation > arginine > urease accessory protein activities
Identifier: 4.2.1.3
Parent bin: Amino acid metabolism > degradation > arginine
Child terms with annotated genes: Amino acid metabolism > degradation > arginine > urease accessory protein activities > urease accessory protein (ureD) (1); Amino acid metabolism > degradation > arginine > urease accessory protein activities > urease accessory protein (ureF) (1); Amino acid metabolism > degradation > arginine > urease accessory protein activities > urease accessory protein (ureG) (2)
